Lipoprotein biosynthesis (signal peptide cleavage) in Rhodanobacter thiooxydans

Class: Protein modification. Proteins placed by automatic annotation (unreviewed entries).

Other members. Genes: lspA (RHOFW104T7_10575, A0A154QK02)
